RNA processing > mRNA sequestration > mRNA endoribonuclease (G3BP)
Carpinus fangiana, MapMan bin assignment (PLAZA 5.0)

Identifier: 16.8.1
Parent bin: RNA processing > mRNA sequestration

Genes assigned to this bin (7):
Cfa002481, Cfa007672, Cfa008874, Cfa010415, Cfa014786, Cfa019346, Cfa022361
